Trehalose biosynthesis in Pontibacter fetidus

Class: Glycan biosynthesis. Proteins placed by automatic annotation (unreviewed entries).

Member: alpha,alpha-trehalose-phosphate synthase (UDP-forming) (EC 2.4.1.15). Genes: GWO68_05390 (A0A6B2GZ77)
  D-glucose 6-phosphate + UDP-alpha-D-glucose = alpha,alpha-trehalose 6-phosphate + UDP + H(+) [RHEA:18889]
Member: trehalose-phosphatase (EC 3.1.3.12). Genes: otsB (GWO68_00080, A0A6B2GWE1)
  alpha,alpha-trehalose 6-phosphate + H2O = alpha,alpha-trehalose + phosphate [RHEA:23420]
Other members. Genes: treZ (GWO68_05360, A0A6B2H4S7)
